Organism: Oryza sativa ssp. indica
Source: MapMan bin assignment (PLAZA 5.0)

Genes assigned to this bin (1):
- OsR498G0102153800.01

MapMan bin: Cell cycle organisation > germline development > embryogenesis > regulatory factor (GCD1)
Identifier: 13.7.4.3
Parent bin: Cell cycle organisation > germline development > embryogenesis
